L-proline biosynthesis in Fusarium oxysporum f. sp. raphani 54005

Class: Amino-acid biosynthesis. Proteins placed by automatic annotation (unreviewed entries).

Sub-pathway: L-glutamate 5-semialdehyde from L-glutamate
Step 2 of 2: glutamate-5-semialdehyde dehydrogenase (EC 1.2.1.41). Genes: FOQG_06954 (X0CJ04)
  L-glutamate 5-semialdehyde + phosphate + NADP(+) = L-glutamyl 5-phosphate + NADPH + H(+) [RHEA:19541]

Sub-pathway: L-glutamate 5-semialdehyde from L-ornithine
Step 1 of 1: ornithine aminotransferase (EC 2.6.1.13). Genes: FOQG_11534 (X0BQ42), FOQG_03798 (X0CKZ4)
  a 2-oxocarboxylate + L-ornithine = L-glutamate 5-semialdehyde + an L-alpha-amino acid [RHEA:13877]

Sub-pathway: L-proline from L-glutamate 5-semialdehyde
Step 1 of 1: pyrroline-5-carboxylate reductase (EC 1.5.1.2). Genes: FOQG_07563 (X0CF54), FOQG_00980 (X0E4G1)
  L-proline + NADP(+) = (S)-1-pyrroline-5-carboxylate + NADPH + 2 H(+) [RHEA:14109]
